L-threonine degradation via oxydo-reductase pathway in Hydromonas duriensis

Class: Amino-acid degradation. Proteins placed by automatic annotation (unreviewed entries).

Sub-pathway: glycine from L-threonine
Step 1 of 2: L-threonine 3-dehydrogenase (EC 1.1.1.103). Genes: tdh (DFR44_10658, A0A4V3DK11)
  L-threonine + NAD(+) = (2S)-2-amino-3-oxobutanoate + NADH + H(+) [RHEA:13161]
Step 2 of 2: glycine C-acetyltransferase (EC 2.3.1.29). Genes: kbl (DFR44_10657, A0A4R6Y967)
  glycine + acetyl-CoA = (2S)-2-amino-3-oxobutanoate + CoA [RHEA:20736]
